EMBL GEMs Algoriella xinjiangensis XJ109: Starch and sucrose metabolism
Organism: Algoriella xinjiangensis XJ109
3 reactions and 3 genes.
The model file names no subsystems; reactions are grouped by the subsystem or pathway that their identifiers have in BiGG, VMH, KEGG or MetaCyc, so a group may be only a fragment of its pathway.

- H2O + Cellobiose → 2 D-Glucose in the cytosol. Beta-glucosidase (EC 3.2.1.74), encoded by WP_092906588.1.
- H2O + Maltose → 2 D-Glucose in the cytosol. Alpha glucosidase (EC 3.2.1.20), encoded by WP_092907384.1.
- Maltose + Phosphate → D-Glucose + Beta D Glucose 1 phosphate in the cytosol. Maltose phosphorylase (EC 2.4.1.8), encoded by WP_092907376.1.